Target: Trim43a
Organism: Rattus norvegicus (translated from human by orthology)
Identifier: D3ZLN6

Regulation collected from pathway and interaction resources:
1. E2f4 regulates transcription of Trim43a [HTRIdb; PMID 17531812]
2. Binding partners, no direction known: Enox1 [HuRI, IntAct; PMID 25416956, 32296183]